Exchange/demand reaction in Haemophilus paraphrohaemolyticus CCUG 3718
Subsystem of AGORA2 Haemophilus paraphrohaemolyticus CCUG 3718, a genome-scale metabolic model of Haemophilus paraphrohaemolyticus CCUG 3718, version 2.01. It holds 114 reactions and 103 genes.
Reactions are grouped by the subsystem they have in other AGORA2 strains.

1. Demand for ATP, Cytosolic (DM_atp_c_)
   ATP + H2O → ADP + H+ + phosphate  (cytoplasm)
   MetaNetX MNXR892

2. DNA replication (dreplication)
   → DNA replication  (cytoplasm)
   Genes: B0184_RS08830 and B0184_RS01790 and unknown gene and B0184_RS07605 and unknown genes and B0184_RS07615 and B0184_RS02370 and B0184_RS07525 and B0184_RS03735 and B0184_RS06205 and unknown gene and B0184_RS06450 and unknown genes and B0184_RS06160 and B0184_RS04815 and B0184_RS05330 and (B0184_RS06640 or B0184_RS10005 or B0184_RS09435) and B0184_RS00950 and B0184_RS07505 and B0184_RS02365 and unknown gene

3. Protein biosynthesis (pbiosynthesis)
   → Protein biosynthesis  (cytoplasm)
   Genes: B0184_RS03465 and B0184_RS00290 and B0184_RS04425 and B0184_RS06815 and unknown gene and B0184_RS03505 and B0184_RS03500 and B0184_RS07365 and B0184_RS08555 and B0184_RS03475 and B0184_RS04095 and B0184_RS03480 and B0184_RS04900 and B0184_RS04055 and B0184_RS06070 and B0184_RS09410 and B0184_RS04915 and B0184_RS03705 and B0184_RS07250 and B0184_RS02450 and B0184_RS04025 and B0184_RS03540 and B0184_RS03525 and B0184_RS03520 and B0184_RS08075 and B0184_RS04010 and B0184_RS04910 and B0184_RS04430 and B0184_RS03470 and B0184_RS03530 and B0184_RS02610 and B0184_RS05785 and B0184_RS04050 and B0184_RS04535 and B0184_RS08520 and B0184_RS03490 and B0184_RS03440 and B0184_RS04015 and B0184_RS09120 and B0184_RS07565 and B0184_RS02075 and B0184_RS03455 and B0184_RS03450 and B0184_RS03205 and (B0184_RS03515 or B0184_RS03065) and B0184_RS07255 and B0184_RS04030 and B0184_RS06820 and B0184_RS08580 and (B0184_RS06475 or B0184_RS03060) and B0184_RS07540 and B0184_RS08585 and unknown gene and B0184_RS03690 and unknown gene and B0184_RS03460 and B0184_RS06065 and B0184_RS04040 and B0184_RS03485 and B0184_RS04820 and B0184_RS08820 and B0184_RS00175 and B0184_RS04925 and B0184_RS03125 and B0184_RS07375 and B0184_RS08110 and B0184_RS04035 and B0184_RS01610 and B0184_RS04540 and B0184_RS04020 and B0184_RS08150 and B0184_RS04060 and unknown gene and B0184_RS03495 and B0184_RS05635 and B0184_RS04045 and B0184_RS08090

4. RNA transcription (rtranscription)
   → RNA transcription  (cytoplasm)
   Genes: B0184_RS06845 and B0184_RS03700 and B0184_RS07855 and unknown gene and B0184_RS07105 and B0184_RS08905 and B0184_RS03535 and unknown genes and B0184_RS02900 and B0184_RS08065 and B0184_RS02895 and B0184_RS08560

Boundary reactions, cytoplasm, leaves the system: 5-deoxyribose.

Boundary reactions, cytoplasm, both ways: 4,5-dihydroxy-2,3-pentanedione; Produced biomass.

Boundary reactions, extracellular, both ways: meso-2,6-Diaminoheptanedioate; Acetate; Acetaldehyde; N-acetyl-D-glucosamine; Adenosylcobalamin; 2-Oxoglutarate; L-alanine; L-alanyl-L-aspartate; L-alanyl-L-glutamine; L-alanyl-L-glutamate; L-alanylglycine; L-alanyl-L-histidine; L-alanyl-L-leucine; L-alanyl-L-threonine; Arbutin; L-arginine; L-asparagine; L-aspartate; calcium(2+); Cob(I)alamin; Cob(II)alamin; Cadmium; L-cysteinylglycine; Citrate; Chloride; Carbon dioxide; Co2+; Cu2+; Ethanol; Fe2+; Fe3+; Folate; Formate; D-Fructose; Fumarate; D-Galactose; galactitol; D-Glucosamine; D-glucose; L-glutamate; Glycyl-L-asparagine; Glycyl-L-aspartate; Gly-Cys; Glycyl-L-glutamine; Glycyl-L-glutamate; Glycylleucine; Glycyl-L-methionine; Glycylphenylalanine; Glycylproline; Glycyl-L-tyrosine; Guanosine; proton; Water; Hexadecanoate (n-C16:0); Hg2+; L-histidine; Hypoxanthine; L-isoleucine; potassium; D-lactate; L-lactate; L-leucine; L-lysine; L-malate; Maltose; D-Mannose; D-Methionine; L-methionine; L-methionyl-L-alanine; L-methionine-R-sulfoxide; L-Methionine Sulfoxide; magnesium; Mn2+; D-Mannitol; Sodium; Ammonium; NMN; O2; octadecanoate (n-C18:0); Ornithine; Lead; L-phenylalanine; Protoheme; hydrogenphosphate; (R)-Pantothenate; Diphosphate; Phenylpropanoate; L-proline; Putrescine; Salicin; D-glucitol; L-serine; Siroheme; sulfate; Spermidine; Succinate; Sucrose; Thiamin; Trehalose; L-tryptophan; tetradecanoate (n-C14:0); L-tyrosine; uracil; Urea; L-valine; Xanthine; Zinc.